Organism: Arabidopsis thaliana
Source: MapMan bin assignment (MapMan store resource 532)

Genes assigned to this bin (2):
- AT2G16960 (ARM repeat superfamily protein)
- TRN1

MapMan bin: Protein translocation > nucleus > nucleocytoplasmic transport > nuclear transport receptor activities > import karyopherin (IMB2)
Identifier: 23.5.2.1.2
Parent bin: Protein translocation > nucleus > nucleocytoplasmic transport > nuclear transport receptor activities
